Histidine metabolism in Halanaerobium saccharolyticum subsp saccharolyticum DSM 6643 type strain DSM 6643
Subsystem of EMBL GEMs Halanaerobium saccharolyticum subsp saccharolyticum DSM 6643 type strain DSM 6643, a genome-scale metabolic model of Halanaerobium saccharolyticum subsp saccharolyticum DSM 6643 type strain DSM 6643. It holds 10 reactions and 14 genes.
The model file names no subsystems; reactions are grouped by the subsystem or pathway that their identifiers have in BiGG, VMH, KEGG or MetaCyc, so a group may be only a fragment of its pathway.

1. Allantoate amidinohydrolase  reversible (ALLTAHr), EC 3.5.3.4
   Allantoate + H2O <-> (-)-Ureidoglycolate + Urea  (cytosol)

2. 1-(5-phosphoribosyl)-5-[(5-phosphoribosylamino)methylideneamino)imidazole-4-carboxamide isomerase (PRMICI), EC 5.3.1.16
   1-(5-Phosphoribosyl)-5-[(5-phosphoribosylamino)methylideneamino]imidazole-4-carboxamide <-> 5-[(5-phospho-1-deoxyribulos-1-ylamino)methylideneamino]-1-(5-phosphoribosyl)imidazole-4-carboxamide  (cytosol)
   Genes: WP_005486987.1 or WP_005487634.1 or WP_005488979.1

3. Imidazole-glycerol-3-phosphate synthase (IG3PS), EC 4.1.3.-
   L-Glutamine + 5-[(5-phospho-1-deoxyribulos-1-ylamino)methylideneamino]-1-(5-phosphoribosyl)imidazole-4-carboxamide -> 5-Amino-1-(5-Phospho-D-ribosyl)imidazole-4-carboxamide + D-erythro-1-(Imidazol-4-yl)glycerol 3-phosphate + L-Glutamate + H+  (cytosol)
   Genes: WP_005488977.1 and WP_005488982.1

4. Imidazoleglycerol-phosphate dehydratase (IGPDH), EC 4.2.1.19
   D-erythro-1-(Imidazol-4-yl)glycerol 3-phosphate -> H2O + 3-(Imidazol-4-yl)-2-oxopropyl phosphate  (cytosol)
   Genes: WP_005488975.1

5. Histidinol-phosphate transaminase (HSTPT), EC 2.6.1.9
   L-Glutamate + 3-(Imidazol-4-yl)-2-oxopropyl phosphate -> 2-Oxoglutarate + L-Histidinol phosphate  (cytosol)
   Genes: WP_005488974.1

6. Histidinol-phosphatase (HISTP), EC 3.1.3.15
   H2O + L-Histidinol phosphate -> L-Histidinol + Phosphate  (cytosol)
   Genes: WP_005487600.1 or WP_005488969.1 or WP_005488975.1

7. Histidinol dehydrogenase (HISTD), EC 1.1.1.23
   H2O + L-Histidinol + 2 NAD+ -> 3 H+ + L-Histidine + 2 NADH  (cytosol)
   Genes: WP_005488973.1

8. Phosphoribosylpyrophosphate synthetase (PRPPS), EC 2.7.6.1
   ATP + Alpha-D-Ribose 5-phosphate <-> AMP + H+ + 5-Phospho-alpha-D-ribose 1-diphosphate  (cytosol)
   Genes: WP_040477425.1 or WP_040477646.1

9. ATP phosphoribosyltransferase (ATPPRT), EC 2.4.2.17
   ATP + 5-Phospho-alpha-D-ribose 1-diphosphate -> Diphosphate + 1-(5-Phosphoribosyl)-ATP  (cytosol)
   Genes: WP_005488972.1

10. Phosphoribosyl-ATP pyrophosphatase (PRATPP), EC 3.6.1.31
   H2O + 1-(5-Phosphoribosyl)-ATP -> H+ + Diphosphate + 1-(5-Phosphoribosyl)-AMP  (cytosol)
   Genes: WP_005488984.1